# RNA processing > messenger ribonucleoparticle (mRNP) export > TREX/THO mRNP trafficking complex > THO subcomplex > component THOC3/Tex1

Organism: Beta vulgaris
Source: MapMan bin assignment (PLAZA 5.0)

Genes assigned to this bin (1):
- EL10Ac7g16751

Identifier: 16.10.1.1.3
Parent bin: RNA processing > messenger ribonucleoparticle (mRNP) export > TREX/THO mRNP trafficking complex > THO subcomplex
